# Other glycan degradation - Sporolactobacillus terrae
KEGG pathway stea00511
Organism: Sporolactobacillus terrae (Prokaryotes > Bacteria > Bacilli > Sporolactobacillus)
Genes are placed on KEGG's reference pathway by orthology. The organism may not use every step.
Class: Metabolism > Glycan biosynthesis and metabolism

Genes:
  C0679_13940: hypothetical protein [K23989; EC 3.2.1.96]
  C0679_15450: beta-galactosidase
